Ubiquinone and other terpenoid-quinone biosynthesis - Calonectris borealis (Cory's shearwater)
KEGG pathway cbor00130
Organism: Calonectris borealis (Cory's shearwater) (Eukaryotes > Animals > Birds > other Neoaves)
The steps and any description are KEGG's general ones. This genome's genes are matched to them by orthology.
Only part of this genome's gene assignments is listed here.
Class: Metabolism > Metabolism of cofactors and vitamins

Ubiquinone biosynthesis, eukaryotes, 4-hydroxybenzoate + polyprenyl-PP => ubiquinone (module M00128, complete in this genome)
Step 1: 4-Hydroxybenzoate + all-trans-Polyprenyl diphosphate => 4-Hydroxy-3-polyprenylbenzoate. all-trans-Polyprenyl diphosphate + 4-Hydroxybenzoate <=> 4-Hydroxy-3-polyprenylbenzoate + Diphosphate (R05000, EC 2.5.1.39). Catalysed by 4-hydroxybenzoate polyprenyltransferase: COQ2 (142082144).
Step 2: 4-Hydroxy-3-polyprenylbenzoate => 3,4-Dihydroxy-5-polyprenylbenzoate. 4-Hydroxy-3-polyprenylbenzoate + 2 Reduced [2Fe-2S] ferredoxin + Oxygen + 2 H+ <=> 3,4-Dihydroxy-5-polyprenylbenzoate + 2 Oxidized [2Fe-2S] ferredoxin + H2O (R08770, EC 1.14.15.45). Catalysed by 4-hydroxy-3-polyprenylbenzoate 5-hydroxylase / 2-methoxy-6-polyprenylphenol 4-hydroxylase: COQ6 (142082886).
Step 3: 3,4-Dihydroxy-5-polyprenylbenzoate => 3-Methoxy-4-hydroxy-5-polyprenylbenzoate. 3,4-Dihydroxy-5-polyprenylbenzoate + S-Adenosyl-L-methionine <=> 3-Methoxy-4-hydroxy-5-polyprenylbenzoate + S-Adenosyl-L-homocysteine (R08771, EC 2.1.1.114). Catalysed by polyprenyldihydroxybenzoate methyltransferase / 3-demethylubiquinol 3-O-methyltransferase: COQ3 (142080326).
Step 4: 3-Methoxy-4-hydroxy-5-polyprenylbenzoate => 2-Polyprenyl-6-methoxyphenol. 3-Methoxy-4-hydroxy-5-polyprenylbenzoate <=> 2-Polyprenyl-6-methoxyphenol + CO2 (R08772, EC 4.1.1.130). Catalysed by 4-hydroxy-3-methoxy-5-polyprenylbenzoate decarboxylase: COQ4 (142091307).
Step 5: 2-Polyprenyl-6-methoxyphenol => 2-Methoxy-6-all-trans-polyprenyl-1,4-benzoquinol. 2-Polyprenyl-6-methoxyphenol + 2 Reduced [2Fe-2S] ferredoxin + Oxygen + 2 H+ <=> 2-Methoxy-6-all-trans-polyprenyl-1,4-benzoquinol + 2 Oxidized [2Fe-2S] ferredoxin + H2O (R13426, EC 1.14.15.46). Catalysed by 4-hydroxy-3-polyprenylbenzoate 5-hydroxylase / 2-methoxy-6-polyprenylphenol 4-hydroxylase: COQ6.
Step 6: 2-Methoxy-6-all-trans-polyprenyl-1,4-benzoquinol => 5-Methoxy-2-methyl-3-(all-trans-polyprenyl)benzene-1,4-diol. S-Adenosyl-L-methionine + 2-Methoxy-6-all-trans-polyprenyl-1,4-benzoquinol <=> S-Adenosyl-L-homocysteine + 5-Methoxy-2-methyl-3-(all-trans-polyprenyl)benzene-1,4-diol (R09737, EC 2.1.1.201). Catalysed by 2-methoxy-6-polyprenyl-1,4-benzoquinol methylase: COQ5 (142090061).
Step 7: 5-Methoxy-2-methyl-3-(all-trans-polyprenyl)benzene-1,4-diol <=> 2-Polyprenyl-3-methyl-6-methoxy-1,4-benzoquinone. Reaction R13456.
Step 8: 2-Polyprenyl-3-methyl-6-methoxy-1,4-benzoquinone => 2-Polyprenyl-3-methyl-5-hydroxy-6-methoxy-1,4-benzoquinone. 2-Polyprenyl-3-methyl-6-methoxy-1,4-benzoquinone + NADH + Oxygen <=> 2-Polyprenyl-3-methyl-5-hydroxy-6-methoxy-1,4-benzoquinone + NAD+ + H2O (R13408, EC 1.14.13.253). Catalysed by 3-demethoxyubiquinone 3-hydroxylase (NADH): COQ7 (142089090).
Step 9: 2-Polyprenyl-3-methyl-5-hydroxy-6-methoxy-1,4-benzoquinone <=> Ubiquinone. 2-Polyprenyl-3-methyl-5-hydroxy-6-methoxy-1,4-benzoquinone + S-Adenosyl-L-methionine <=> Ubiquinone + S-Adenosyl-L-homocysteine (R08781, EC 2.1.1.64). Catalysed by polyprenyldihydroxybenzoate methyltransferase / 3-demethylubiquinol 3-O-methyltransferase: COQ3.

Further reactions
  Phylloquinol => Vitamin K1 epoxide. Gla protein + Vitamin K1 epoxide + H2O <=> Gla protein precursor + Phylloquinol + CO2 + Oxygen (R05144, EC 4.1.1.90). Catalysed by vitamin K-dependent gamma-carboxylase: GGCX (142093550).
  Vitamin K1 epoxide => Phylloquinone. Phylloquinone + Oxidized dithiothreitol + H2O <=> Vitamin K1 epoxide + Dithiothreitol (R03511, EC 1.17.4.4). Catalysed by vitamin-K-epoxide reductase (warfarin-sensitive): 142074640, VKORC1L1 (142090624).
  Menaquinol => 2,3-Epoxymenaquinone. 2,3-Epoxymenaquinone + Gla protein + H2O <=> Menaquinol + Gla protein precursor + CO2 + Oxygen (R09991, EC 4.1.1.90). Catalysed by vitamin K-dependent gamma-carboxylase: GGCX.
  2,3-Epoxymenaquinone => Menaquinone. 2,3-Epoxymenaquinone + Dithiothreitol <=> Menaquinone + Oxidized dithiothreitol + H2O (R09992, EC 1.17.4.4). Catalysed by vitamin-K-epoxide reductase (warfarin-sensitive): 142074640, VKORC1L1.
  L-Tyrosine => 3-(4-Hydroxyphenyl)pyruvate. L-Tyrosine + 2-Oxoglutarate <=> 3-(4-Hydroxyphenyl)pyruvate + L-Glutamate (R00734, EC 2.6.1.5). Catalysed by tyrosine aminotransferase: TAT (142087453).
  3-(4-Hydroxyphenyl)pyruvate => Homogentisate. 3-(4-Hydroxyphenyl)pyruvate + Oxygen <=> Homogentisate + CO2 (R02521, EC 1.13.11.27). Catalysed by 4-hydroxyphenylpyruvate dioxygenase: HPD (142090194).
  2-Hexaprenyl-3-methyl-5-hydroxy-6-methoxy-1,4-benzoquinone => Ubiquinone. 2-Hexaprenyl-3-methyl-5-hydroxy-6-methoxy-1,4-benzoquinone + S-Adenosyl-L-methionine <=> Ubiquinone-6 + S-Adenosyl-L-homocysteine (R02175, EC 2.1.1.64). Catalysed by polyprenyldihydroxybenzoate methyltransferase / 3-demethylubiquinol 3-O-methyltransferase: COQ3.
  S-Adenosyl-L-methionine + 3-Demethylubiquinone-9 <=> S-Adenosyl-L-homocysteine + Ubiquinone-9 (R07235, EC 2.1.1.64). Catalysed by polyprenyldihydroxybenzoate methyltransferase / 3-demethylubiquinol 3-O-methyltransferase: COQ3.
  2-Polyprenyl-6-methoxyphenol + Oxygen <=> 2-Polyprenyl-6-methoxy-1,4-benzoquinone + H2O (R08773, EC 1.14.13.-). Catalysed by 4-hydroxy-3-polyprenylbenzoate 5-hydroxylase / 2-methoxy-6-polyprenylphenol 4-hydroxylase: COQ6.
  2-Polyprenyl-6-methoxy-1,4-benzoquinone + S-Adenosyl-L-methionine <=> 2-Polyprenyl-3-methyl-6-methoxy-1,4-benzoquinone + S-Adenosyl-L-homocysteine (R08774). Catalysed by 2-methoxy-6-polyprenyl-1,4-benzoquinol methylase: COQ5.

Modules complete in this genome
  Ubiquinone biosynthesis, eukaryotes, 4-hydroxybenzoate + polyprenyl-PP => ubiquinone (M00128)
